Organism: Selaginella moellendorffii
Source: MapMan bin assignment (PLAZA 5.0)

Genes assigned to this bin (5):
SMO173G0053, SMO200G0231, SMO361G0509, SMO117G0297, SMO367G0202

MapMan bin: Solute transport > carrier-mediated transport > MOP superfamily > MATE family > metabolite transporter (EDS5)
Identifier: 24.2.4.1.2
Parent bin: Solute transport > carrier-mediated transport > MOP superfamily > MATE family
